Chlorella Ohadii GEM (fayazsoleymani/c_ohadii_GEM): mRNA capping I
Organism: Chlorella ohadii
3 reactions and 2 genes.
The model file names no subsystems; reactions are grouped by the subsystem or pathway that their identifiers have in BiGG, VMH, KEGG or MetaCyc, so a group may be only a fragment of its pathway.

1. mRNA triphosphatase;mRNA 5prime-triphosphate phosphatase (POLYNUCLEOTIDE-5-PHOSPHATASE-RXN), EC 3.6.1.74
   5-ppp-Pur-mRNA + H2O → CPD-8630 + phosphate + H+  (cytoplasm)
   Genes: KAI7835988.1

2. mRNA guanylyltransferase (MRNA-GUANYLYLTRANSFERASE-RXN), EC 2.7.7.50
   CPD-8630 + GTP + 2 H+ → G5-pppR-mRNAs + diphosphate  (cytoplasm)
   Genes: KAI7835988.1

3. mRNA (guanine-N7)-methyltransferase;guanine-N7 methyltransferase (MRNA-GUANINE-N7--METHYLTRANSFERASE-RXN), EC 2.1.1.56
   G5-pppR-mRNAs + S-adenosyl-L-methionine → S-adenosyl-L-homocysteine + m7G5-pppR-mRNAs + H+  (cytoplasm)
   Genes: KAI7846473.1